Organism: Strix occidentalis caurina. Proteins placed by automatic annotation (unreviewed entries).

Sub-pathway: glutathione from L-cysteine and L-glutamate
Step 1 of 2: glutamate--cysteine ligase (EC 6.3.2.2). Genes: ENSSOCG00000004533.1 (A0A8D0EU86), ENSSOCG00000004488.1 (A0A8D0EVY7)
  L-cysteine + L-glutamate + ATP = gamma-L-glutamyl-L-cysteine + ADP + phosphate + H(+) [RHEA:13285]
Step 2 of 2: glutathione synthase (EC 6.3.2.3). Genes: ENSSOCG00000006510.1 (A0A8D0F292)
  gamma-L-glutamyl-L-cysteine + glycine + ATP = glutathione + ADP + phosphate + H(+) [RHEA:13557]
  gamma-L-glutamyl-(2S)-2-aminobutanoate + glycine + ATP = ophthalmate + ADP + phosphate + H(+) [RHEA:72075]

Not placed at a step:
Other members. Genes: ENSSOCG00000009753.1 (A0A8D0KW13)

Pathway: glutathione biosynthesis (sulfur metabolism) in Strix occidentalis caurina.
